Pathway: Ubiquinone and other terpenoid-quinone biosynthesis - Candidatus Profftia tarda
KEGG pathway ptf00130
Organism: Candidatus Profftia tarda (Prokaryotes > Bacteria > Enterobacteria > Profftia)
Genes are placed on KEGG's reference pathway by orthology. The organism may not use every step.
Only part of this genome's gene assignments is listed here.
Class: Metabolism > Metabolism of cofactors and vitamins

Ubiquinone (UQ), also called coenzyme Q, and plastoquinone (PQ) are electron carriers in oxidative phosphorylation and photosynthesis, respectively. The quinoid nucleus of ubiquinone is derived from the shikimate pathway; 4-hydroxybenzoate is directly formed from chorismate in bacteria, while it can be formed from either chorismate or tyrosine in yeast. The following biosynthesis of terpenoid moiety involves reactions of prenylation, decarboxylation, and three hydroxylations alternating with three methylations. The order of these reactions are somewhat different between bacteria and yeast. Phylloquinone (vitamin K1), menaquinone (vitamin K2), and tocopherol (vitamin E) are fat-soluble vitamins. Phylloquinone is a compound present in all photosynthetic plants serving as a cofactor for photosystem I-mediated electron transport. Menaquinone is an obligatory component of the electron-transfer pathway in bacteria.

Ubiquinone biosynthesis, prokaryotes, chorismate (+ polyprenyl-PP) => ubiquinol (module M00117, partly present)
(1) Chorismate <=> 4-Hydroxybenzoate. Reaction R01302.
(2) 4-Hydroxybenzoate + all-trans-Polyprenyl diphosphate => 4-Hydroxy-3-polyprenylbenzoate. all-trans-Polyprenyl diphosphate + 4-Hydroxybenzoate <=> 4-Hydroxy-3-polyprenylbenzoate + Diphosphate (R05000, EC 2.5.1.39). Catalysed by 4-hydroxybenzoate polyprenyltransferase: ubiA (PROFFT_A_03920).
(3) 4-Hydroxy-3-polyprenylbenzoate => 2-Polyprenylphenol. 2-Polyprenylphenol + CO2 <=> 4-Hydroxy-3-polyprenylbenzoate (R04985, EC 4.1.1.98). Catalysed by 4-hydroxy-3-polyprenylbenzoate decarboxylase: ubiD (PROFFT_A_02570); flavin prenyltransferase: ubiX (PROFFT_A_06160).
(4) 2-Polyprenylphenol => 2-Polyprenyl-6-hydroxyphenol. 2-Polyprenylphenol + NADPH + H+ + Oxygen <=> 2-Polyprenyl-6-hydroxyphenol + NADP+ + H2O (R08768, EC 1.14.13.240). Catalysed by 2-polyprenylphenol 6-hydroxylase: visC (PROFFT_A_01940).
(5) 2-Polyprenyl-6-hydroxyphenol => 2-Polyprenyl-6-methoxyphenol. 2-Polyprenyl-6-hydroxyphenol + S-Adenosyl-L-methionine <=> 2-Polyprenyl-6-methoxyphenol + S-Adenosyl-L-homocysteine (R08769, EC 2.1.1.222). Catalysed by 2-polyprenyl-6-hydroxyphenyl methylase / 3-demethylubiquinone-9 3-methyltransferase: ubiG (PROFFT_A_00670).
(6) 2-Polyprenyl-6-methoxyphenol => 2-Methoxy-6-all-trans-polyprenyl-1,4-benzoquinol. 2-Polyprenyl-6-methoxyphenol + Oxygen <=> 2-Methoxy-6-all-trans-polyprenyl-1,4-benzoquinol + H2O (R12658, EC 1.14.13.-). Catalysed by 2-octaprenyl-6-methoxyphenol hydroxylase: ubiH (PROFFT_A_01950).
(7) 2-Methoxy-6-all-trans-polyprenyl-1,4-benzoquinol => 5-Methoxy-2-methyl-3-(all-trans-polyprenyl)benzene-1,4-diol. S-Adenosyl-L-methionine + 2-Methoxy-6-all-trans-polyprenyl-1,4-benzoquinol <=> S-Adenosyl-L-homocysteine + 5-Methoxy-2-methyl-3-(all-trans-polyprenyl)benzene-1,4-diol (R09737, EC 2.1.1.201). Catalysed by demethylmenaquinone methyltransferase / 2-methoxy-6-polyprenyl-1,4-benzoquinol methylase: ubiE (PROFFT_A_06830).
(8) 5-Methoxy-2-methyl-3-(all-trans-polyprenyl)benzene-1,4-diol => 3-Demethylubiquinol. 5-Methoxy-2-methyl-3-(all-trans-polyprenyl)benzene-1,4-diol + Reduced acceptor + Oxygen <=> 3-Demethylubiquinol + Acceptor + H2O (R12067, EC 1.14.99.60). Catalysed by 3-demethoxyubiquinol 3-hydroxylase: ubiF (PROFFT_A_02930).
(9) 3-Demethylubiquinol => Ubiquinol. S-Adenosyl-L-methionine + 3-Demethylubiquinol <=> S-Adenosyl-L-homocysteine + Ubiquinol (R12657, EC 2.1.1.64). Catalysed by 2-polyprenyl-6-hydroxyphenyl methylase / 3-demethylubiquinone-9 3-methyltransferase: ubiG.

Further reactions
- Demethylmenaquinol => Menaquinol. Demethylmenaquinol + S-Adenosyl-L-methionine <=> Menaquinol + S-Adenosyl-L-homocysteine (R09736, EC 2.1.1.163). Catalysed by demethylmenaquinone methyltransferase / 2-methoxy-6-polyprenyl-1,4-benzoquinol methylase: ubiE.
- Links 2-Polyprenyl-3-methyl-6-methoxy-1,4-benzoquinone and 2-Polyprenyl-3-methyl-5-hydroxy-6-methoxy-1,4-benzoquinone. 2-Polyprenyl-3-methyl-6-methoxy-1,4-benzoquinone + Reduced acceptor + Oxygen <=> 2-Polyprenyl-3-methyl-5-hydroxy-6-methoxy-1,4-benzoquinone + Acceptor + H2O (R08775, EC 1.14.13.-). Catalysed by 3-demethoxyubiquinol 3-hydroxylase: ubiF.
- 2-Polyprenyl-6-methoxyphenol + Oxygen <=> 2-Polyprenyl-6-methoxy-1,4-benzoquinone + H2O (R08773, EC 1.14.13.-). Catalysed by 2-octaprenyl-6-methoxyphenol hydroxylase: ubiH.
- 2-Polyprenyl-6-methoxy-1,4-benzoquinone + S-Adenosyl-L-methionine <=> 2-Polyprenyl-3-methyl-6-methoxy-1,4-benzoquinone + S-Adenosyl-L-homocysteine (R08774). Catalysed by demethylmenaquinone methyltransferase / 2-methoxy-6-polyprenyl-1,4-benzoquinol methylase: ubiE.
